Pathway: Arabinogalactan biosynthesis - Mycobacterium - Streptomyces lunaelactis
KEGG pathway slk00572
Organism: Streptomyces lunaelactis (Prokaryotes > Bacteria > Actinomycetota > Streptomyces)
Genes are placed on KEGG's reference pathway by orthology. The organism may not use every step.
Class: Metabolism > Glycan biosynthesis and metabolism

Reactions
  Decaprenol phosphate + UDP-N-acetyl-D-glucosamine => GlcNAc-pyrophosphoryldecaprenol. UDP-N-acetyl-D-glucosamine + Decaprenol phosphate <=> UMP + GlcNAc-pyrophosphoryldecaprenol (R12075, EC 2.7.8.35). Catalysed by UDP-GlcNAc:undecaprenyl-phosphate/decaprenyl-phosphate GlcNAc-1-phosphate transferase: SLUN_27095.

Other genes on the map
  SLUN_05355: DUF3367 domain-containing protein [K16648; EC 2.4.2.-]
  SLUN_20855: DUF3367 domain-containing protein [K16648; EC 2.4.2.-]
